Chorismate biosynthesis in Parazoarcus communis SWub3 = DSM 12120

Class: Metabolic intermediate biosynthesis. Proteins placed by automatic annotation (unreviewed entries).

Sub-pathway: chorismate from D-erythrose 4-phosphate and phosphoenolpyruvate
Step 1 of 7: 3-deoxy-7-phosphoheptulonate synthase (EC 2.5.1.54). Genes: DNK49_16615 (A0A323UVV8), DNK49_08905 (A0A323UXK8)
  D-erythrose 4-phosphate + phosphoenolpyruvate + H2O = 7-phospho-2-dehydro-3-deoxy-D-arabino-heptonate + phosphate [RHEA:14717]
Step 2 of 7: 3-dehydroquinate synthase (EC 4.2.3.4). Genes: aroB (DNK49_18310, A0A323URY0)
  7-phospho-2-dehydro-3-deoxy-D-arabino-heptonate = 3-dehydroquinate + phosphate [RHEA:21968]
Step 3 of 7: 3-dehydroquinate dehydratase (EC 4.2.1.10). Genes: aroQ (DNK49_14055, A0A323UTM8)
  3-dehydroquinate = 3-dehydroshikimate + H2O [RHEA:21096]
Step 4 of 7: shikimate dehydrogenase (NADP(+)) (EC 1.1.1.25). Genes: aroE (DNK49_16060, A0A323USL1)
  shikimate + NADP(+) = 3-dehydroshikimate + NADPH + H(+) [RHEA:17737]
Step 5 of 7: shikimate kinase (EC 2.7.1.71). Genes: aroK (DNK49_18315, A0A323UU14), aroK (DNK49_08715, A0A323V947)
  shikimate + ATP = 3-phosphoshikimate + ADP + H(+) [RHEA:13121]
Step 6 of 7: 3-phosphoshikimate 1-carboxyvinyltransferase (EC 2.5.1.19). Genes: cmk (DNK49_10740, A0A323UY39)
  3-phosphoshikimate + phosphoenolpyruvate = 5-O-(1-carboxyvinyl)-3-phosphoshikimate + phosphate [RHEA:21256]
Step 7 of 7: chorismate synthase (EC 4.2.3.5). Genes: aroC (DNK49_10900, A0A323UW05)
  5-O-(1-carboxyvinyl)-3-phosphoshikimate = chorismate + phosphate [RHEA:21020]
